# Citrate cycle (TCA cycle) - Leishmania mexicana
KEGG pathway lmi00020
Organism: Leishmania mexicana (Eukaryotes > Protists > Euglenozoa > Kinetoplasts)
The steps and any description are KEGG's general ones. This genome's genes are matched to them by orthology.
Class: Metabolism > Carbohydrate metabolism

The citrate cycle (TCA cycle, Krebs cycle) is an important aerobic pathway for the final steps of the oxidation of carbohydrates and fatty acids. The cycle starts with acetyl-CoA, the activated form of acetate, derived from glycolysis and pyruvate oxidation for carbohydrates and from beta oxidation of fatty acids. The two-carbon acetyl group in acetyl-CoA is transferred to the four-carbon compound of oxaloacetate to form the six-carbon compound of citrate. In a series of reactions two carbons in citrate are oxidized to CO2 and the reaction pathway supplies NADH for use in the oxidative phosphorylation and other metabolic processes. The pathway also supplies important precursor metabolites including 2-oxoglutarate. At the end of the cycle the remaining four-carbon part is transformed back to oxaloacetate. According to the genome sequence data, many organisms seem to lack genes for the full cycle, but contain genes for specific segments.

## Citrate cycle, first carbon oxidation, oxaloacetate => 2-oxoglutarate (module M00010, complete in this genome)
Step 1: Oxaloacetate + Acetyl-CoA <=> Citrate. Citrate + CoA <=> Acetyl-CoA + H2O + Oxaloacetate (R00351, EC 2.3.3.1). Catalysed by citrate synthase: LMXM_18_0680, LMXM_18_0670.
Step 2: Citrate <=> Isocitrate. Citrate <=> cis-Aconitate + H2O (R01325, EC 4.2.1.3). Catalysed by aconitate hydratase: LMXM_18_0510. Then: Isocitrate <=> cis-Aconitate + H2O (R01900, EC 4.2.1.3). Catalysed by aconitate hydratase: LMXM_18_0510. Alternatively: Citrate <=> Isocitrate (R01324, EC 4.2.1.3). Catalysed by aconitate hydratase: LMXM_18_0510.
Step 3: Isocitrate => 2-Oxoglutarate. Isocitrate + NADP+ <=> Oxalosuccinate + NADPH + H+ (R01899, EC 1.1.1.42). Catalysed by isocitrate dehydrogenase: LMXM_32_2550, LMXM_10_0290. Then: Oxalosuccinate <=> 2-Oxoglutarate + CO2 (R00268, EC 1.1.1.42). Catalysed by isocitrate dehydrogenase: LMXM_32_2550, LMXM_10_0290. Alternatively: Isocitrate + NADP+ <=> 2-Oxoglutarate + CO2 + NADPH + H+ (R00267, EC 1.1.1.42). Catalysed by isocitrate dehydrogenase: LMXM_32_2550, LMXM_10_0290.

## Pyruvate oxidation, pyruvate => acetyl-CoA (module M00307, complete in this genome)
Step 1: Pyruvate + Thiamin diphosphate => 2-(alpha-Hydroxyethyl)thiamine diphosphate. Pyruvate + Thiamin diphosphate <=> 2-(alpha-Hydroxyethyl)thiamine diphosphate + CO2 (R00014, EC 1.2.4.1). Catalysed by pyruvate dehydrogenase E1 component subunit alpha: LMXM_18_1380; pyruvate dehydrogenase E1 component subunit beta: LMXM_25_1710.
Step 2: 2-(alpha-Hydroxyethyl)thiamine diphosphate + Enzyme N6-(lipoyl)lysine <=> [Dihydrolipoyllysine-residue acetyltransferase] S-acetyldihydrolipoyllysine + Thiamin diphosphate (R03270, EC 1.2.4.1). Catalysed by pyruvate dehydrogenase E1 component subunit alpha: LMXM_18_1380; pyruvate dehydrogenase E1 component subunit beta: LMXM_25_1710.
Step 3: [Dihydrolipoyllysine-residue acetyltransferase] S-acetyldihydrolipoyllysine <=> Acetyl-CoA + Enzyme N6-(dihydrolipoyl)lysine. Acetyl-CoA + Enzyme N6-(dihydrolipoyl)lysine <=> CoA + [Dihydrolipoyllysine-residue acetyltransferase] S-acetyldihydrolipoyllysine (R02569, EC 2.3.1.12). Catalysed by pyruvate dehydrogenase E2 component (dihydrolipoyllysine-residue acetyltransferase): LMXM_21_0550, LMXM_36_2660.
Alternative to steps 1-3: Pyruvate => Acetyl-CoA. Pyruvate + CoA + NAD+ <=> Acetyl-CoA + CO2 + NADH + H+ (R00209, EC 1.2.1.104). Catalysed by pyruvate dehydrogenase E1 component subunit alpha: LMXM_18_1380; pyruvate dehydrogenase E1 component subunit beta: LMXM_25_1710; dihydrolipoyl dehydrogenase: LMXM_31_3310, LMXM_30_2650, LMXM_30_2640, LMXM_08_29_1830; pyruvate dehydrogenase E2 component (dihydrolipoyllysine-residue acetyltransferase): LMXM_21_0550, LMXM_36_2660.
Step 4: Enzyme N6-(dihydrolipoyl)lysine <=> Enzyme N6-(lipoyl)lysine. Enzyme N6-(dihydrolipoyl)lysine + NAD+ <=> Enzyme N6-(lipoyl)lysine + NADH + H+ (R07618, EC 1.8.1.4). Catalysed by dihydrolipoyl dehydrogenase: LMXM_31_3310, LMXM_30_2650, LMXM_30_2640, LMXM_08_29_1830.

## Citrate cycle (TCA cycle, Krebs cycle) (module M00009, partly present)
Step 1: Acetyl-CoA + Oxaloacetate <=> Citrate. Reaction R00351 (LMXM_18_0680, LMXM_18_0670), as in step 1 of module M00010.
Step 2: Citrate <=> Isocitrate. Reaction R01325 (LMXM_18_0510), as in step 2 of module M00010. Then: Reaction R01900 (LMXM_18_0510), as in step 2 of module M00010. Alternatively: Reaction R01324 (LMXM_18_0510), as in step 2 of module M00010.
Step 3: Isocitrate => 2-Oxoglutarate. Reaction R01899 (LMXM_32_2550, LMXM_10_0290), as in step 3 of module M00010. Then: Reaction R00268 (LMXM_32_2550, LMXM_10_0290), as in step 3 of module M00010. Alternatively: Reaction R00267 (LMXM_32_2550, LMXM_10_0290), as in step 3 of module M00010.
Step 4: 2-Oxoglutarate + Enzyme N6-(lipoyl)lysine => [Dihydrolipoyllysine-residue succinyltransferase] S-succinyldihydrolipoyllysine. 2-Oxoglutarate + Thiamin diphosphate <=> 3-Carboxy-1-hydroxypropyl-ThPP + CO2 (R00621, EC 1.2.4.2). Catalysed by 2-oxoglutarate dehydrogenase E1 component: LMXM_36_3470, LMXM_27_0880. Then: 3-Carboxy-1-hydroxypropyl-ThPP + Enzyme N6-(lipoyl)lysine <=> [Dihydrolipoyllysine-residue succinyltransferase] S-succinyldihydrolipoyllysine + Thiamin diphosphate (R03316, EC 1.2.4.2). Catalysed by 2-oxoglutarate dehydrogenase E1 component: LMXM_36_3470, LMXM_27_0880. Alternatively: 2-Oxoglutarate + Enzyme N6-(lipoyl)lysine <=> [Dihydrolipoyllysine-residue succinyltransferase] S-succinyldihydrolipoyllysine + CO2 (R01700, EC 1.2.4.2). Catalysed by 2-oxoglutarate dehydrogenase E1 component: LMXM_36_3470, LMXM_27_0880.
Step 5: [Dihydrolipoyllysine-residue succinyltransferase] S-succinyldihydrolipoyllysine <=> Succinyl-CoA + Enzyme N6-(dihydrolipoyl)lysine. Succinyl-CoA + Enzyme N6-(dihydrolipoyl)lysine <=> CoA + [Dihydrolipoyllysine-residue succinyltransferase] S-succinyldihydrolipoyllysine (R02570, EC 2.3.1.61). Catalysed by 2-oxoglutarate dehydrogenase E2 component (dihydrolipoamide succinyltransferase): LMXM_28_2420.
Step 6: Enzyme N6-(dihydrolipoyl)lysine <=> Enzyme N6-(lipoyl)lysine. Reaction R07618 (LMXM_31_3310, LMXM_30_2650, LMXM_30_2640, LMXM_08_29_1830), as in step 4 of module M00307.
Step 7: Succinyl-CoA <=> Succinate. GTP + Succinate + CoA <=> GDP + Orthophosphate + Succinyl-CoA (R00432, EC 6.2.1.4). Catalysed by succinyl-CoA synthetase alpha subunit: LMXM_25_2130, LMXM_25_2140; succinyl-CoA synthetase beta subunit: LMXM_36_2950. Alternatively: ITP + Succinate + CoA <=> IDP + Orthophosphate + Succinyl-CoA (R00727, EC 6.2.1.4). Catalysed by succinyl-CoA synthetase alpha subunit: LMXM_25_2130, LMXM_25_2140; succinyl-CoA synthetase beta subunit: LMXM_36_2950.
Step 8: Succinate <=> Fumarate. Quinone + Succinate <=> Hydroquinone + Fumarate (R02164, EC 1.3.5.1). Catalysed by succinate dehydrogenase (ubiquinone) flavoprotein subunit: LMXM_24_1630; succinate dehydrogenase (ubiquinone) iron-sulfur subunit: LMXM_15_0990.
Step 9: Fumarate <=> (S)-Malate. (S)-Malate <=> Fumarate + H2O (R01082, EC 4.2.1.2). Catalysed by fumarate hydratase, class I: LMXM_24_0320.
Step 10: (S)-Malate <=> Oxaloacetate. (S)-Malate + NAD+ <=> Oxaloacetate + NADH + H+ (R00342, EC 1.1.1.37). Catalysed by malate dehydrogenase: LMXM_28_2860; malate dehydrogenase: LMXM_33_0130, LMXM_33_0140, LMXM_33_0150, LMXM_33_0160, LMXM_19_0710.

## Further reactions
Oxaloacetate => Phosphoenolpyruvate. ATP + Oxaloacetate <=> ADP + Phosphoenolpyruvate + CO2 (R00341, EC 4.1.1.49). Catalysed by phosphoenolpyruvate carboxykinase (ATP): LMXM_27_1805, LMXM_27_1807, LMXM_27_1810.

## Compounds on the reference map, across all species
Pyruvate; Acetyl-CoA; 2-Oxoglutarate; Oxaloacetate; Succinate; Thiamin diphosphate; Phosphoenolpyruvate; Succinyl-CoA; Fumarate; (S)-Malate; Citrate; Isocitrate; cis-Aconitate; 2-(alpha-Hydroxyethyl)thiamine diphosphate; Oxalosuccinate; 3-Carboxy-1-hydroxypropyl-ThPP; Enzyme N6-(lipoyl)lysine; Enzyme N6-(dihydrolipoyl)lysine; [Dihydrolipoyllysine-residue succinyltransferase] S-succinyldihydrolipoyllysine; [Dihydrolipoyllysine-residue acetyltransferase] S-acetyldihydrolipoyllysine

## Modules complete in this genome
Citrate cycle, first carbon oxidation, oxaloacetate => 2-oxoglutarate (M00010)
Gluconeogenesis, oxaloacetate => fructose-6P (M00003)
Pyruvate oxidation, pyruvate => acetyl-CoA (M00307)

## Related pathways
Glycolysis / Gluconeogenesis; Ascorbate and aldarate metabolism; Fatty acid biosynthesis; Fatty acid elongation; Fatty acid degradation; Oxidative phosphorylation; Arginine biosynthesis; Alanine, aspartate and glutamate metabolism; Valine, leucine and isoleucine degradation; Tyrosine metabolism; Glyoxylate and dicarboxylate metabolism
